Valine, leucine, and isoleucine metabolism in Haematospirillum jordaniae H5569
Subsystem of EMBL GEMs Haematospirillum jordaniae H5569, a genome-scale metabolic model of Haematospirillum jordaniae H5569. It holds 9 reactions and 4 genes.
The model file names no subsystems; reactions are grouped by the subsystem or pathway that their identifiers have in BiGG, VMH, KEGG or MetaCyc, so a group may be only a fragment of its pathway.

reaction | equation | compartment | EC | gene rule | PMID
Acetolactate synthase | H+ + 2 Pyruvate => (S)-2-Acetolactate + CO2 | cytosol | 2.2.1.6 | - | -
Ketol-acid reductoisomerase (2,3-dihydroxy-3-methylbutanoate) | (R)-2,3-Dihydroxy-3-methylbutanoate + NADP+ <=> (S)-2-Acetolactate + H+ + NADPH | cytosol | 1.1.1.86 | - | -
Dihydroxy-acid dehydratase (2,3-dihydroxy-3-methylbutanoate) | (R)-2,3-Dihydroxy-3-methylbutanoate => 3-Methyl-2-oxobutanoate + H2O | cytosol | 4.2.1.9 | AY555_RS03415 | -
Valine dehydrogenase | H2O + NAD+ + L-Valine <=> 3-Methyl-2-oxobutanoate + H+ + NADH + Ammonium | cytosol | 1.4.1.23, 1.4.1.9 | AY555_RS04740 | -
Valine transaminase | 2-Oxoglutarate + L-Valine <=> 3-Methyl-2-oxobutanoate + L-Glutamate | cytosol | 2.6.1.6 | AY555_RS05580 | -
Isoleucine transaminase | 2-Oxoglutarate + L-Isoleucine <=> (S)-3-Methyl-2-oxopentanoate + L-Glutamate | cytosol | 2.6.1.42 | AY555_RS05580 | -
Leucine transaminase (irreversible) | 4-Methyl-2-oxopentanoate + L-Glutamate => 2-Oxoglutarate + L-Leucine | cytosol | 2.6.1.67 | AY555_RS05580 | -
L leucine dehydrogenase | H2O + L-Leucine + NAD+ <=> 4-Methyl-2-oxopentanoate + H+ + NADH + Ammonium | cytosol | 1.4.1.9 | AY555_RS04740 | -
L-threonine deaminase | L-Threonine => 2-Oxobutanoate + Ammonium | cytosol | 4.3.1.19 | AY555_RS00345 | -

Genes: AY555_RS03415, AY555_RS05580, AY555_RS04740, AY555_RS00345